# Quorum sensing - Microcella alkaliphila
KEGG pathway malk02024
Organism: Microcella alkaliphila (Prokaryotes > Bacteria > Actinomycetota > Microcella)
Projected from a reference pathway through KEGG orthologs, so not all of it need apply to this organism.
Class: Cellular Processes > Cellular community - prokaryotes

Genes:
trpE (MalAC0309_1428): anthranilate synthase component I [K01657; EC 4.1.3.27]
aroH3 (MalAC0309_1281): phospho-2-dehydro-3-deoxyheptonate aldolase [K01626; EC 2.5.1.54]
MalAC0309_0674: ABC transporter, periplasmic spermidine putresci ne-binding protein PotD [K02055]
MalAC0309_0676: spermidine Putrescine ABC transporter permease component potC [K02053]
MalAC0309_0675: ABC-type spermidine/putrescine transport system, permease component I [K02054]
MalAC0309_0673: ABC transporter ATP-binding protein [K02052]
MalAC0309_0539: branched-chain amino acid transport system subst rate-binding protein [K01999]
MalAC0309_0540: branched-chain amino acid transport system subst rate-binding protein [K01999]
MalAC0309_0544: branched chain amino acid ABC transporter permease [K01997]
MalAC0309_0543: inner-membrane translocator [K01998]
MalAC0309_0542: ABC transporter [K01995]
MalAC0309_0541: ABC transporter [K01996]
MalAC0309_0879: long-chain-fatty-acid--CoA ligase [K01897; EC 6.2.1.3]
MalAC0309_1278: long chain fatty acid CoA ligase [K01897; EC 6.2.1.3]
ribD (MalAC0309_2364): riboflavin-specific deaminase [K11752; EC 3.5.4.26, 1.1.1.193]
MalAC0309_0614: uncharacterized protein [K09936]
MalAC0309_0918: oligopeptide transporter ATPase [K02031]
MalAC0309_1676: oligopeptide porter [K02032]
yidC (MalAC0309_0219): inner membrane protein translocase component YidC [K03217]
MalAC0309_1986: membrane protein insertase, YidC/Oxa1 family [K03217]
secE (MalAC0309_2563): preprotein translocase subunit SecE [K03073]
secG (MalAC0309_1473): preprotein translocase subunit SecG [K03075]
secY (MalAC0309_0512): preprotein translocase subunit SecY [K03076]
MalAC0309_1376: putative preprotein translocase subunit [K03210]
secA (MalAC0309_2232): preprotein translocase subunit SecA [K03070; EC 7.4.2.8]
ftsY (MalAC0309_2055): signal recognition particle component, SRP54 GTPase [K03110]
MalAC0309_2054: signal recognition particle protein [K03106; EC 3.6.5.4]
